# Protein modification > targeting peptide maturation > mitochondrion > preprotein processing peptidase (ATP23)

Organism: Helianthus annuus
Source: MapMan bin assignment (PLAZA 5.0)

Genes assigned to this bin (2):
- HanXRQChr07g0199121
- HanXRQChr15g0486781

Identifier: 18.11.2.5
Parent bin: Protein modification > targeting peptide maturation > mitochondrion
